AMP biosynthesis via salvage pathway in Postia placenta MAD-698-R-SB12

Class: Purine metabolism. Proteins placed by automatic annotation (unreviewed entries).

Sub-pathway: AMP from adenine
Step 1 of 1: adenine phosphoribosyltransferase (EC 2.4.2.7). Genes: POSPLADRAFT_1182997 (A0A1X6MVQ1)
  AMP + diphosphate = 5-phospho-alpha-D-ribose 1-diphosphate + adenine [RHEA:16609]

Sub-pathway: AMP from adenosine
Step 1 of 1: adenosine kinase (EC 2.7.1.20). Genes: POSPLADRAFT_1037734 (A0A1X6NDU9)
  adenosine + ATP = AMP + ADP + H(+) [RHEA:20824]
